Pyrimidine degradation in Peptoniphilus harei NCTC13077

Genome GCF_900638565.1 (Tissierellia); 5 of 7 orthologous groups present.

- PncA, Ureidoacrylate amidohydrolase (COG1335; EC 3.5.1.110): EL281_RS02710 (WP_126439082.1, 174 aa), EL281_RS04495 (WP_126439348.1, 183 aa)
  (1) (Z)-3-ureidoacrylate + H2O + H(+) = (Z)-3-aminoacrylate + NH4(+) + CO2. (2) (Z)-2-methylureidoacrylate + H2O + H(+) = (Z)-2-methylaminoacrylate + NH4(+) + CO2
- RidA, Enamine deaminase RidA (COG0251; EC 3.5.99.10): EL281_RS01070 (WP_126438858.1, 139 aa), EL281_RS05550 (WP_126439483.1, 125 aa)
  (1) 2-iminobutanoate + H2O = 2-oxobutanoate + NH4(+). (2) 2-iminopropanoate + H2O = pyruvate + NH4(+)
- NfnB, Malonic semialdehyde reductase (COG0778; EC 1.1.1.298): EL281_RS00235 (WP_126438755.1, 181 aa), EL281_RS03105 (WP_070701918.1, 177 aa), EL281_RS04990 (WP_126439413.1, 193 aa), EL281_RS07500 (WP_126439726.1, 172 aa)
  3-hydroxypropanoate + NADP(+) = 3-oxopropanoate + NADPH + H(+)
- RutF, NADH-flavin reductase (COG1853; EC 1.5.1.42): EL281_RS08010 (WP_126439810.1, 225 aa)
  FMNH2 + NAD(+) = FMN + NADH + 2 H(+)
- UraA, Xanthine/uracil permease (COG2233): EL281_RS03435 (WP_232012808.1, 439 aa)
Not found in this genome: SsuD (COG2141), YdfG (COG4221)
